Wolbachia endosymbiont of Diaphorina citri isolate KPSwDi2567
============================================================

Carbohydrate-active enzymes of this genome, by CAZy family (locus or protein name [GenBank protein]).
Taxonomy ID: 116598
Lineage: cellular organisms; Bacteria; Pseudomonadati; Pseudomonadota; Alphaproteobacteria; Rickettsiales; Anaplasmataceae; Wolbachieae; Wolbachia; unclassified Wolbachia
Glycoside Hydrolases (GH) in 3 proteins; GlycosylTransferases (GT) in 3 proteins; Carbohydrate Esterases (CE) in 1 proteins

GH5 (1): GZ065_04990 [QXY88852.1]
GH25 (1): GZ065_01255 [QXY87871.1]
GHnc (1): GZ065_06755 [QXY88706.1]
GT2 (1): GZ065_03285 [QXY88172.1]
GT28 (1): GZ065_04600 (MurG) [QXY88370.1]
GT119 (1): GZ065_05160 (RodA) [QXY88454.1]
CE4 (1): GZ065_02955 [QXY88121.1]